Hydrogen sulfide biosynthesis in Tolypothrix tenuis PCC 7101

Class: Sulfur metabolism. Proteins placed by automatic annotation (unreviewed entries).

Sub-pathway: sulfite from sulfate
Step 1 of 3: sulfate adenylyltransferase (EC 2.7.7.4). Genes: sat (NIES37_23260, A0A1Z4MY02)
  sulfate + ATP + H(+) = adenosine 5'-phosphosulfate + diphosphate [RHEA:18133]
Step 2 of 3: adenylyl-sulfate kinase (EC 2.7.1.25). Genes: cysC (NIES37_70540, A0A1Z4NBE4)
  adenosine 5'-phosphosulfate + ATP = 3'-phosphoadenylyl sulfate + ADP + H(+) [RHEA:24152]
Step 3 of 3: phosphoadenylyl-sulfate reductase (thioredoxin) (EC 1.8.4.8). Genes: cysH (NIES37_22350, A0A1Z4MXQ9)
  [thioredoxin]-disulfide + sulfite + adenosine 3',5'-bisphosphate + 2 H(+) = [thioredoxin]-dithiol + 3'-phosphoadenylyl sulfate [RHEA:11724]
